1,4-dihydroxy-2-naphthoate biosynthesis in Citrobacter koseri ATCC BAA-895

Class: Quinol/quinone metabolism. Proteins placed by automatic annotation (unreviewed entries).

Sub-pathway: 1,4-dihydroxy-2-naphthoate from chorismate
Step 1 of 7: isochorismate synthase (EC 5.4.4.2). Genes: menF (CKO_00525, A8ADW8)
  chorismate = isochorismate [RHEA:18985]
Step 5 of 7: o-succinylbenzoate--CoA ligase (EC 6.2.1.26). Genes: menE (CKO_00530, A8ADX3)
  2-succinylbenzoate + ATP + CoA = 2-succinylbenzoyl-CoA + AMP + diphosphate [RHEA:17009]
Step 6 of 7: 1,4-dihydroxy-2-naphthoyl-CoA synthase (EC 4.1.3.36). Genes: menB (CKO_00528, A8ADX1)
  2-succinylbenzoyl-CoA + H(+) = 1,4-dihydroxy-2-naphthoyl-CoA + H2O [RHEA:26562]
Step 7 of 7: 1,4-dihydroxy-2-naphthoyl-CoA hydrolase (EC 3.1.2.28). Genes: menI (CKO_01721, A8AH88)
  1,4-dihydroxy-2-naphthoyl-CoA + H2O = 1,4-dihydroxy-2-naphthoate + CoA + H(+) [RHEA:26309]
